Organism: Letharia lupina. Proteins placed by automatic annotation (unreviewed entries).

Sub-pathway: acetyl-CoA from acetate
Step 1 of 2: acetate kinase (EC 2.7.2.1). Genes: HO133_010390 (A0A8H6CKG4)
  acetate + ATP = acetyl phosphate + ADP [RHEA:11352]

Pathway: acetyl-CoA biosynthesis (metabolic intermediate biosynthesis) in Letharia lupina.
